Lyases: carbon-carbon lyases (EC 4.1) in the metabolic network rhea_STRCO of Streptomyces coelicolor (strain ATCC BAA-471 / A3(2) / M145)

- uroporphyrinogen decarboxylase: 4 CO2 + coproporphyrinogen III <=> 4 H(+) + uroporphyrinogen III [generic compartment 1]. Genes: SC1C3.19. EC 4.1.1.37
- phosphomethylpyrimidine synthase: 5'-deoxyadenosine + 4-amino-2-methyl-5-(phosphooxymethyl)pyrimidine + 3 H(+) + formate + CO + L-methionine <=> 5-amino-1-(5-phospho-beta-D-ribosyl)imidazole + S-adenosyl-L-methionine [generic compartment 1]. Genes: SCO3928. EC 4.1.99.17
- phosphoenolpyruvate carboxylase: hydrogencarbonate + phosphoenolpyruvate <=> oxaloacetate + phosphate [generic compartment 1]. Genes: SCE66.06c. EC 4.1.1.31
- indole-3-glycerol-phosphate synthase: CO2 + (1S,2R)-1-C-(indol-3-yl)glycerol 3-phosphate + H2O <=> 1-(2-carboxyphenylamino)-1-deoxy-D-ribulose 5-phosphate + H(+) [generic compartment 1]. Genes: SC4G6.08c or SCE8.04c. EC 4.1.1.48
- geosmin synthase: (1E,4S,5E,7R)-germacra-1(10),5-dien-11-ol + H2O <=> (-)-geosmin + acetone [generic compartment 1]. Genes: SC9B1.20. EC 4.1.99.16
- phosphatidylserine decarboxylase: a 1,2-diacyl-sn-glycero-3-phospho-L-serine <=> a 1,2-diacyl-sn-glycero-3-phosphoethanolamine + CO2 [generic compartment 1]. Genes: SC9C7.04c. EC 4.1.1.65
- GTP 3',8-cyclase: (8S)-3',8-cyclo-7,8-dihydroguanosine 5'-triphosphate + 5'-deoxyadenosine + A + L-methionine <=> GTP + AH2 + S-adenosyl-L-methionine [generic compartment 1]. Genes: SCI8.06c. EC 4.1.99.22
- orotidine-5'-phosphate decarboxylase: orotidine 5'-phosphate + H(+) <=> UMP + CO2 [generic compartment 1]. Genes: SC9C5.05c. EC 4.1.1.23
- phosphoenolpyruvate carboxykinase (GTP): GDP + CO2 + phosphoenolpyruvate <=> GTP + oxaloacetate [generic compartment 1]. Genes: 2SCK36.02. EC 4.1.1.32
- 4-hydroxy-2-oxovalerate aldolase: (S)-4-hydroxy-2-oxopentanoate <=> pyruvate + acetaldehyde [generic compartment 1]. Genes:  , . EC 4.1.3.39
- 5,8-dihydroxy-2-naphthoate synthase: dihydroxyacetone + 1,4-dihydroxy-6-naphthoate <=> cyclic dehypoxanthinylfutalosinate [generic compartment 1]. Genes: SCO4326. EC 4.1.99.29
- fructose-bisphosphate aldolase: beta-D-fructose 1,6-bisphosphate <=> D-glyceraldehyde 3-phosphate + dihydroxyacetone phosphate [generic compartment 1]. Genes: SCH10.27c. EC 4.1.2.13
- dihydroneopterin aldolase: 7,8-dihydroneopterin <=> 6-hydroxymethyl-7,8-dihydropterin + glycolaldehyde [generic compartment 1]. Genes: SCE9.07. EC 4.1.2.25
- diaminopimelate decarboxylase: L-lysine + CO2 <=> H(+) + meso-2,6-diaminopimelate [generic compartment 1]. Genes: SC9B5.05. EC 4.1.1.20
- aspartate 1-decarboxylase: L-aspartate + H(+) <=> CO2 + beta-alanine [generic compartment 1]. Genes: SCBAC19F3.05c. EC 4.1.1.11
- anthranilate synthase: anthranilate + H(+) + pyruvate + L-glutamate <=> chorismate + L-glutamine [generic compartment 1]. Genes: SCE8.07c. EC 4.1.3.27
